Chromatin organisation > post-translational histone modification > histone deacetylation > HD1 histone deacetylase family > class-I histone deacetylase activities > SNL-HDA19 histone deacetylase complex
Trochodendron aralioides, MapMan bin assignment (PLAZA 5.0)

Identifier: 12.3.2.1.1.2
Parent bin: Chromatin organisation > post-translational histone modification > histone deacetylation > HD1 histone deacetylase family > class-I histone deacetylase activities
Child terms with annotated genes: Chromatin organisation > post-translational histone modification > histone deacetylation > HD1 histone deacetylase family > class-I histone deacetylase activities > SNL-HDA19 histone deacetylase complex > deacetylase component HDA19 (4); Chromatin organisation > post-translational histone modification > histone deacetylation > HD1 histone deacetylase family > class-I histone deacetylase activities > SNL-HDA19 histone deacetylase complex > key scaffold component SNL (3); Chromatin organisation > post-translational histone modification > histone deacetylation > HD1 histone deacetylase family > class-I histone deacetylase activities > SNL-HDA19 histone deacetylase complex > associated component SAP18 (2); Chromatin organisation > post-translational histone modification > histone deacetylation > HD1 histone deacetylase family > class-I histone deacetylase activities > SNL-HDA19 histone deacetylase complex > associated component SAP30 (7); Chromatin organisation > post-translational histone modification > histone deacetylation > HD1 histone deacetylase family > class-I histone deacetylase activities > SNL-HDA19 histone deacetylase complex > associated component HDC1/Rxt3 (1)

Chromatin organisation > post-translational histone modification > histone deacetylation > HD1 histone deacetylase family > class-I histone deacetylase activities > SNL-HDA19 histone deacetylase complex > deacetylase component HDA19 (4):
- TAR371G0555
- TAR374G0280
- TAR381G0382
- TAR622G0353

Chromatin organisation > post-translational histone modification > histone deacetylation > HD1 histone deacetylase family > class-I histone deacetylase activities > SNL-HDA19 histone deacetylase complex > key scaffold component SNL (3):
TAR371G0714, TAR622G0385, TAR629G1864

Chromatin organisation > post-translational histone modification > histone deacetylation > HD1 histone deacetylase family > class-I histone deacetylase activities > SNL-HDA19 histone deacetylase complex > associated component SAP18 (2):
- TAR629G1686
- TAR374G0190

Chromatin organisation > post-translational histone modification > histone deacetylation > HD1 histone deacetylase family > class-I histone deacetylase activities > SNL-HDA19 histone deacetylase complex > associated component SAP30 (7):
TAR628G1701, TAR375G0932, TAR376G0229, TAR381G1410, TAR629G1175, TAR374G0729, TAR625G0170

Chromatin organisation > post-translational histone modification > histone deacetylation > HD1 histone deacetylase family > class-I histone deacetylase activities > SNL-HDA19 histone deacetylase complex > associated component HDC1/Rxt3 (1):
TAR381G1133
